Phosphatidylinositol signaling system - Theropithecus gelada (gelada)
KEGG pathway tge04070
Organism: Theropithecus gelada (gelada) (Eukaryotes > Animals > Mammals > Primates)
Derived from the reference map by orthology, which does not show that the pathway is active here.
Class: Environmental Information Processing > Signal transduction

Reactions:
* 1D-myo-Inositol 3-phosphate => myo-Inositol. 1D-myo-Inositol 3-phosphate + H2O <=> myo-Inositol + Orthophosphate (R01187, EC 3.1.3.25). Catalysed by myo-inositol-1(or 4)-monophosphatase: IMPA2 (112611343), IMPA1 (112629985).
* myo-Inositol + CDP-diacylglycerol => 1-Phosphatidyl-D-myo-inositol. CDP-diacylglycerol + myo-Inositol <=> CMP + 1-Phosphatidyl-D-myo-inositol (R01802, EC 2.7.8.11). Catalysed by CDP-diacylglycerol--inositol 3-phosphatidyltransferase: CDIPT (112613948).
* 1-Phosphatidyl-D-myo-inositol => 1,2-Diacyl-sn-glycerol + Inositol 1-phosphate. 1-Phosphatidyl-D-myo-inositol + H2O <=> Inositol 1-phosphate + 1,2-Diacyl-sn-glycerol (R03332, EC 3.1.4.11). Catalysed by phosphatidylinositol phospholipase C, gamma-1: PLCG1 (112632711); phosphatidylinositol phospholipase C, delta: PLCD3 (112610393), PLCD1 (112619004), PLCD4 (112636253); phosphatidylinositol phospholipase C, beta: PLCB3 (112607332), PLCB2 (112627584), PLCB1 (112633067), PLCB4 (112633206); phosphatidylinositol phospholipase C, gamma-2: PLCG2 (112614034); phosphatidylinositol phospholipase C, epsilon: PLCE1 (112631367); phosphatidylinositol phospholipase C, zeta: PLCZ1 (112634666).
* Inositol 1-phosphate => myo-Inositol. Inositol 1-phosphate + H2O <=> myo-Inositol + Orthophosphate (R01185, EC 3.1.3.25). Catalysed by myo-inositol-1(or 4)-monophosphatase: IMPA2, IMPA1.
* 1,2-Diacyl-sn-glycerol => Phosphatidate. ATP + 1,2-Diacyl-sn-glycerol <=> ADP + Phosphatidate (R02240, EC 2.7.1.107). Catalysed by diacylglycerol kinase (ATP): DGKZ (112606204), DGKE (112609448), DGKH (112610906), DGKK (112615927), DGKG (112618490), DGKI (112620596), DGKB (112621144), DGKQ (112625491), DGKA (112634237), DGKD (112636396).
* Phosphatidate => CDP-diacylglycerol. CTP + Phosphatidate <=> Diphosphate + CDP-diacylglycerol (R01799, EC 2.7.7.41). Catalysed by phosphatidate cytidylyltransferase: CDS1 (112625320), CDS2 (112632919).
* 1-Phosphatidyl-D-myo-inositol => 1-Phosphatidyl-1D-myo-inositol 4-phosphate. ATP + 1-Phosphatidyl-D-myo-inositol <=> ADP + 1-Phosphatidyl-1D-myo-inositol 4-phosphate (R03361, EC 2.7.1.67). Catalysed by phosphatidylinositol 4-kinase A: PI4KA (112632776); phosphatidylinositol 4-kinase type 2: PI4K2B (112625385), PI4K2A (112631856); phosphatidylinositol 4-kinase B: PI4KB (112622989).
* 1-Phosphatidyl-1D-myo-inositol 4-phosphate => 1-Phosphatidyl-D-myo-inositol 4,5-bisphosphate. ATP + 1-Phosphatidyl-1D-myo-inositol 4-phosphate <=> ADP + 1-Phosphatidyl-D-myo-inositol 4,5-bisphosphate (R03469, EC 2.7.1.68). Catalysed by 1-phosphatidylinositol-4-phosphate 5-kinase: PIP5K1A (112605177), PIP5K1B (112608120), PIP5K1C (112612810).
* 1-Phosphatidyl-D-myo-inositol 4,5-bisphosphate => D-myo-Inositol 1,4,5-trisphosphate + 1,2-Diacyl-sn-glycerol. 1-Phosphatidyl-D-myo-inositol 4,5-bisphosphate + H2O <=> D-myo-Inositol 1,4,5-trisphosphate + 1,2-Diacyl-sn-glycerol (R03435, EC 3.1.4.11). Catalysed by phosphatidylinositol phospholipase C, gamma-1: PLCG1; phosphatidylinositol phospholipase C, delta: PLCD3, PLCD1, PLCD4; phosphatidylinositol phospholipase C, beta: PLCB3, PLCB2, PLCB1, PLCB4; phosphatidylinositol phospholipase C, gamma-2: PLCG2; phosphatidylinositol phospholipase C, epsilon: PLCE1; phosphatidylinositol phospholipase C, zeta: PLCZ1.
* D-myo-Inositol 1,4,5-trisphosphate => 1D-myo-Inositol 1,4-bisphosphate. D-myo-Inositol 1,4,5-trisphosphate + H2O <=> 1D-myo-Inositol 1,4-bisphosphate + Orthophosphate (R03394, EC 3.1.3.56). Catalysed by inositol polyphosphate 5-phosphatase INPP5A: INPP5A (112631998).
* 1D-myo-Inositol 1,4-bisphosphate => myo-Inositol 4-phosphate. 1D-myo-Inositol 1,3,4-trisphosphate + H2O <=> D-myo-Inositol 3,4-bisphosphate + Orthophosphate (R03427, EC 3.1.3.57). Catalysed by inositol polyphosphate 1-phosphatase: INPP1 (112635807).
* myo-Inositol 4-phosphate => myo-Inositol. myo-Inositol 4-phosphate + H2O <=> myo-Inositol + Orthophosphate (R01186, EC 3.1.3.25). Catalysed by myo-inositol-1(or 4)-monophosphatase: IMPA2, IMPA1.
* D-myo-Inositol 1,4,5-trisphosphate => 1D-myo-Inositol 1,3,4,5-tetrakisphosphate. ATP + D-myo-Inositol 1,4,5-trisphosphate <=> ADP + 1D-myo-Inositol 1,3,4,5-tetrakisphosphate (R03433, EC 2.7.1.127). Catalysed by 1D-myo-inositol-triphosphate 3-kinase: ITPKC (112612415), ITPKA (112627716), ITPKB (112635665).
* 1D-myo-Inositol 1,3,4,5-tetrakisphosphate => 1D-myo-Inositol 1,3,4-trisphosphate. 1D-myo-Inositol 1,3,4,5-tetrakisphosphate + H2O <=> 1D-myo-Inositol 1,3,4-trisphosphate + Orthophosphate (R03430, EC 3.1.3.56). Catalysed by inositol polyphosphate 5-phosphatase INPP5A: INPP5A.
* 1D-myo-Inositol 1,3,4-trisphosphate => D-myo-Inositol 3,4-bisphosphate. 1D-myo-Inositol 1,4-bisphosphate + H2O <=> myo-Inositol 4-phosphate + Orthophosphate (R03393, EC 3.1.3.57). Catalysed by inositol polyphosphate 1-phosphatase: INPP1.
* 1D-myo-Inositol 1,3,4-trisphosphate => 1D-myo-Inositol 1,3,4,6-tetrakisphosphate. ATP + 1D-myo-Inositol 1,3,4-trisphosphate <=> ADP + 1D-myo-Inositol 1,3,4,6-tetrakisphosphate (R03429, EC 2.7.1.159). Catalysed by inositol-1,3,4-trisphosphate 5/6-kinase / inositol-tetrakisphosphate 1-kinase: ITPK1 (112628636).
* 1D-myo-Inositol 1,3,4,6-tetrakisphosphate => 1D-myo-Inositol 1,3,4,5,6-pentakisphosphate. ATP + 1D-myo-Inositol 1,3,4,6-tetrakisphosphate <=> ADP + 1D-myo-Inositol 1,3,4,5,6-pentakisphosphate (R03478, EC 2.7.1.140). Catalysed by inositol-polyphosphate multikinase: IPMK (112632160).
* 1D-myo-Inositol 1,3,4,5,6-pentakisphosphate => Phytic acid. Phytic acid + ADP <=> 1D-myo-Inositol 1,3,4,5,6-pentakisphosphate + ATP (R05202, EC 2.7.1.158). Catalysed by inositol-pentakisphosphate 2-kinase: IPPK (112608210).
* Phytic acid => 1-Diphosinositol pentakisphosphate. ATP + Phytic acid <=> ADP + 1-Diphosinositol pentakisphosphate (R05799, EC 2.7.4.24). Catalysed by inositol-hexakisphosphate/diphosphoinositol-pentakisphosphate 1-kinase: PPIP5K2 (112626040), PPIP5K1 (112627910).
* 1-Diphosinositol pentakisphosphate => 1D-myo-Inositol 1,5-bis(diphosphate) 2,3,4,6-tetrakisphosphate. ATP + 1-Diphosinositol pentakisphosphate <=> ADP + 1D-myo-Inositol 1,5-bis(diphosphate) 2,3,4,6-tetrakisphosphate (R10548, EC 2.7.4.21). Catalysed by inositol-hexakisphosphate 5-kinase: IP6K2 (112618247), IP6K1 (112618752), IP6K3 (112622821).
* Phytic acid => 5-PP-InsP5. ATP + Phytic acid <=> ADP + 5-PP-InsP5 (R09087, EC 2.7.4.21). Catalysed by inositol-hexakisphosphate 5-kinase: IP6K2, IP6K1, IP6K3.
* 5-PP-InsP5 => 1D-myo-Inositol 1,5-bis(diphosphate) 2,3,4,6-tetrakisphosphate. ATP + 5-PP-InsP5 <=> ADP + 1D-myo-Inositol 1,5-bis(diphosphate) 2,3,4,6-tetrakisphosphate (R08964, EC 2.7.4.24). Catalysed by inositol-hexakisphosphate/diphosphoinositol-pentakisphosphate 1-kinase: PPIP5K2, PPIP5K1.
* 1D-myo-Inositol 1,3,4-trisphosphate => D-myo-Inositol 1,3-bisphosphate. 1D-myo-Inositol 1,3,4-trisphosphate + H2O <=> D-myo-Inositol 1,3-bisphosphate + Orthophosphate (R10950, EC 3.1.3.66). Catalysed by inositol polyphosphate-4-phosphatase: INPP4A (112604909), INPP4B (112625108).
* D-myo-Inositol 1,3-bisphosphate => Inositol 1-phosphate. D-myo-Inositol 1,3-bisphosphate + H2O <=> Inositol 1-phosphate + Orthophosphate (R03330, EC 3.1.3.64). Catalysed by myotubularin: MTM1 (112616193).
* 1D-myo-Inositol 1,3,4,5-tetrakisphosphate => 1D-myo-Inositol 1,3,4,5,6-pentakisphosphate. ATP + 1D-myo-Inositol 1,3,4,5-tetrakisphosphate <=> ADP + 1D-myo-Inositol 1,3,4,5,6-pentakisphosphate (R10953, EC 2.7.1.151). Catalysed by inositol-polyphosphate multikinase: IPMK.
* D-myo-Inositol 1,4,5-trisphosphate => 1D-myo-Inositol 1,4,5,6-tetrakisphosphate. ATP + D-myo-Inositol 1,4,5-trisphosphate <=> ADP + 1D-myo-Inositol 1,4,5,6-tetrakisphosphate (R05800, EC 2.7.1.151). Catalysed by inositol-polyphosphate multikinase: IPMK.
* 1D-myo-Inositol 1,4,5,6-tetrakisphosphate => 1D-myo-Inositol 1,3,4,5,6-pentakisphosphate. ATP + 1D-myo-Inositol 1,4,5,6-tetrakisphosphate <=> ADP + 1D-myo-Inositol 1,3,4,5,6-pentakisphosphate (R05801, EC 2.7.1.151). Catalysed by inositol-polyphosphate multikinase: IPMK.
* 1-Phosphatidyl-D-myo-inositol 4,5-bisphosphate => 1-Phosphatidyl-1D-myo-inositol 4-phosphate. 1-Phosphatidyl-D-myo-inositol 4,5-bisphosphate + H2O <=> 1-Phosphatidyl-1D-myo-inositol 4-phosphate + Orthophosphate (R04404, EC 3.1.3.36). Catalysed by inositol polyphosphate 5-phosphatase INPP5B/F: INPP5B (112612768), OCRL (112616132); inositol polyphosphate 5-phosphatase INPP5E: INPP5E (112608033); synaptojanin: SYNJ1 (112621052), SYNJ2 (112622885).
* 1-Phosphatidyl-1D-myo-inositol 4-phosphate => 1-Phosphatidyl-1D-myo-inositol 3,4-bisphosphate. ATP + 1-Phosphatidyl-1D-myo-inositol 4-phosphate <=> ADP + 1-Phosphatidyl-1D-myo-inositol 3,4-bisphosphate (R05795, EC 2.7.1.154). Catalysed by phosphatidylinositol-4-phosphate 3-kinase: PIK3C2A (112606000), PIK3C2B (112618995), PIK3C2G (112634471); phosphoinositide-3-kinase regulatory subunit alpha/beta/delta: PIK3R2 (112612001), PIK3R3 (112614522), PIK3R1 (112625914).
* 1-Phosphatidyl-1D-myo-inositol 3,4-bisphosphate => 1-Phosphatidyl-1D-myo-inositol 3-phosphate. D-myo-Inositol 3,4-bisphosphate + H2O <=> 1D-myo-Inositol 3-phosphate + Orthophosphate (R04372, EC 3.1.3.66). Catalysed by inositol polyphosphate-4-phosphatase: INPP4A, INPP4B.
* 1-Phosphatidyl-1D-myo-inositol 3-phosphate => 1-Phosphatidyl-D-myo-inositol. 1-Phosphatidyl-1D-myo-inositol 3-phosphate + H2O <=> 1-Phosphatidyl-D-myo-inositol + Orthophosphate (R03363, EC 3.1.3.64, 3.1.3.67). Catalysed by myotubularin: MTM1; phosphatidylinositol-3,4,5-trisphosphate 3-phosphatase and dual-specificity protein phosphatase PTEN: PTEN (112631315).
* 1-Phosphatidyl-D-myo-inositol => 1-Phosphatidyl-1D-myo-inositol 3-phosphate. ATP + 1-Phosphatidyl-D-myo-inositol <=> ADP + 1-Phosphatidyl-1D-myo-inositol 3-phosphate (R03362, EC 2.7.1.137, 2.7.1.154). Catalysed by phosphatidylinositol 3-kinase: PIK3C3 (112611520); phosphatidylinositol-4-phosphate 3-kinase: PIK3C2A, PIK3C2B, PIK3C2G; phosphoinositide-3-kinase regulatory subunit alpha/beta/delta: PIK3R2, PIK3R3, PIK3R1.
* 1-Phosphatidyl-1D-myo-inositol 3-phosphate => 1-Phosphatidyl-1D-myo-inositol 3,5-bisphosphate. ATP + 1-Phosphatidyl-1D-myo-inositol 3-phosphate <=> ADP + 1-Phosphatidyl-1D-myo-inositol 3,5-bisphosphate (R05802, EC 2.7.1.150). Catalysed by 1-phosphatidylinositol-3-phosphate 5-kinase: PIKFYVE (112636304).
* 1-Phosphatidyl-1D-myo-inositol 3,5-bisphosphate => 1-Phosphatidyl-1D-myo-inositol 5-phosphate. 1-Phosphatidyl-1D-myo-inositol 3,5-bisphosphate + H2O <=> 1-Phosphatidyl-1D-myo-inositol 5-phosphate + Orthophosphate (R10928, EC 3.1.3.95). Catalysed by myotubularin: MTM1; myotubularin-related protein 1/2: MTMR2 (112605623), MTMR1 (112616573); myotubularin-related protein 3/4: MTMR4 (112609670), MTMR3 (112632900); myotubularin-related protein 6/7/8: MTMR6 (112610820), MTMR8 (112616460), MTMR7 (112629760); myotubularin-related protein 14: MTMR14 (112618577).
* 1-Phosphatidyl-1D-myo-inositol 5-phosphate => 1-Phosphatidyl-D-myo-inositol 4,5-bisphosphate. ATP + 1-Phosphatidyl-1D-myo-inositol 5-phosphate <=> ADP + 1-Phosphatidyl-D-myo-inositol 4,5-bisphosphate (R05803, EC 2.7.1.149). Catalysed by 1-phosphatidylinositol-5-phosphate 4-kinase: PIP4K2B (112608931), 112621803, PIP4K2A (112631709), PIP4K2C (112634156).
* 1-Phosphatidyl-D-myo-inositol 4,5-bisphosphate => Phosphatidylinositol-3,4,5-trisphosphate. ATP + 1-Phosphatidyl-D-myo-inositol 4,5-bisphosphate <=> ADP + Phosphatidylinositol-3,4,5-trisphosphate (R04545, EC 2.7.1.153). Catalysed by phosphatidylinositol-4,5-bisphosphate 3-kinase catalytic subunit alpha/beta/delta: PIK3CA (112618874), PIK3CB (112619294), PIK3CD (112634042); phosphoinositide-3-kinase regulatory subunit alpha/beta/delta: PIK3R2, PIK3R3, PIK3R1.
* Phosphatidylinositol-3,4,5-trisphosphate => 1-Phosphatidyl-D-myo-inositol 4,5-bisphosphate. Phosphatidylinositol-3,4,5-trisphosphate + H2O <=> 1-Phosphatidyl-D-myo-inositol 4,5-bisphosphate + Orthophosphate (R04513, EC 3.1.3.67). Catalysed by phosphatidylinositol-3,4,5-trisphosphate 3-phosphatase and dual-specificity protein phosphatase PTEN: PTEN.
* 1-Phosphatidyl-D-myo-inositol 4,5-bisphosphate => 1-Phosphatidyl-1D-myo-inositol 5-phosphate. 1-Phosphatidyl-D-myo-inositol 4,5-bisphosphate + H2O <=> 1-Phosphatidyl-1D-myo-inositol 5-phosphate + Orthophosphate (R08981, EC 3.1.3.78). Catalysed by phosphatidylinositol-4,5-bisphosphate 4-phosphatase: PIP4P1 (112629452), PIP4P2 (112630711).
* Phosphatidylinositol-3,4,5-trisphosphate => 1-Phosphatidyl-1D-myo-inositol 3,4-bisphosphate. Phosphatidylinositol-3,4,5-trisphosphate + H2O <=> 1-Phosphatidyl-1D-myo-inositol 3,4-bisphosphate + Orthophosphate (R09827, EC 3.1.3.36, 3.1.3.86). Catalysed by inositol polyphosphate 5-phosphatase INPP5B/F: INPP5B, OCRL; phosphatidylinositol-3,4,5-trisphosphate 5-phosphatase 1: INPP5D (112636141); phosphatidylinositol-3,4,5-trisphosphate 5-phosphatase 2: INPPL1 (112606179); inositol polyphosphate 5-phosphatase INPP5E: INPP5E; synaptojanin: SYNJ1, SYNJ2.
* 1-Phosphatidyl-1D-myo-inositol 3,4-bisphosphate => 1-Phosphatidyl-1D-myo-inositol 4-phosphate. 1-Phosphatidyl-1D-myo-inositol 3,4-bisphosphate + H2O <=> 1-Phosphatidyl-1D-myo-inositol 4-phosphate + Orthophosphate (R06875, EC 3.1.3.64). Catalysed by myotubularin: MTM1.
* 1-Phosphatidyl-1D-myo-inositol 4-phosphate => 1,2-Diacyl-sn-glycerol + 1D-myo-Inositol 1,4-bisphosphate. 1-Phosphatidyl-1D-myo-inositol 4-phosphate + H2O <=> 1D-myo-Inositol 1,4-bisphosphate + 1,2-Diacyl-sn-glycerol (R10952, EC 3.1.4.11). Catalysed by phosphatidylinositol phospholipase C, gamma-1: PLCG1; phosphatidylinositol phospholipase C, delta: PLCD3, PLCD1, PLCD4; phosphatidylinositol phospholipase C, beta: PLCB3, PLCB2, PLCB1, PLCB4; phosphatidylinositol phospholipase C, gamma-2: PLCG2; phosphatidylinositol phospholipase C, epsilon: PLCE1; phosphatidylinositol phospholipase C, zeta: PLCZ1.
* 1-Phosphatidyl-1D-myo-inositol 4-phosphate => 1-Phosphatidyl-D-myo-inositol. 1-Phosphatidyl-1D-myo-inositol 4-phosphate + H2O <=> 1-Phosphatidyl-D-myo-inositol + Orthophosphate (R11680, EC 3.1.3.-). Catalysed by phosphatidylinositol 4-phosphatase: SACM1L (112618520); phosphatidylinositol 4-phosphatase: INPP5F (112631665).
* 1-Phosphatidyl-D-myo-inositol => 1-Phosphatidyl-1D-myo-inositol 5-phosphate. ATP + 1-Phosphatidyl-D-myo-inositol <=> ADP + 1-Phosphatidyl-1D-myo-inositol 5-phosphate (R10951, EC 2.7.1.150). Catalysed by 1-phosphatidylinositol-3-phosphate 5-kinase: PIKFYVE.

Other genes on the map:
* CALML6 (112609174): calmodulin-like protein 6 isoform X1 [K02183]
* CALM3 (112612423): calmodulin-3 isoform X1 [K02183]
* CALML4 (112627411): LOW QUALITY PROTEIN: calmodulin-like protein 4 [K02183]
* CALM1 (112628492): calmodulin-1 isoform X1 [K02183]
* 112631384: calmodulin [K02183]
* CALML3 (112631589): calmodulin-like protein 3 [K02183]
* CALML5 (112631867): calmodulin-like protein 5 [K02183]
* CALM2 (112636897): calmodulin-2 isoform X1 [K02183]
* PRKCA (112609643): protein kinase C alpha type [K02677; EC 2.7.11.13]
* ITPR1 (112618470): inositol 1,4,5-trisphosphate receptor type 1 [K04958]
* ITPR2 (112634518): inositol 1,4,5-trisphosphate receptor type 2 [K04959]
* ITPR3 (112622816): inositol 1,4,5-trisphosphate receptor type 3 [K04960]
* BPNT2 (112629978): inositol monophosphatase 3 [K15759; EC 3.1.3.7]
* PRKCB (112614190): protein kinase C beta type isoform X1 [K19662; EC 2.7.11.13]
* PRKCG (112613317): protein kinase C gamma type [K19663; EC 2.7.11.13]
